Organism: Zea mays
Source: MapMan bin assignment (PLAZA 5.0)

Genes assigned to this bin (2):
- LOC100283253 (ubiquitin-conjugating enzyme E2 J2)
- LOC100193789 (uncharacterized LOC100193789)

MapMan bin: Protein homeostasis > ubiquitin-proteasome system > N-degron pathways > Ac/N-degron pathway > Doa10 E3 ubiquitin ligase complex > E2 ubiquitin-conjugating component Ubc33/34
Identifier: 19.2.1.1.1.3
Parent bin: Protein homeostasis > ubiquitin-proteasome system > N-degron pathways > Ac/N-degron pathway > Doa10 E3 ubiquitin ligase complex
